A KEGG organism pathway
Organism: Hymenobacter nivis (Prokaryotes > Bacteria > Bacteroidota > Hymenobacter)
The steps and any description are KEGG's general ones. This genome's genes are matched to them by orthology.
Only part of this genome's gene assignments is listed here.

Reactions:
- Acetyl-CoA <=> Acetyl phosphate. Acetyl-CoA + Orthophosphate <=> CoA + Acetyl phosphate (R00230, EC 2.3.1.8). Catalysed by phosphate acetyltransferase: DDQ68_18335.
- Taurine => 5-L-Glutamyl-taurine. (5-L-Glutamyl)-peptide + Taurine <=> Peptide + 5-L-Glutamyl-taurine (R01687, EC 2.3.2.2). Catalysed by gamma-glutamyltranspeptidase / glutathione hydrolase: ggt (DDQ68_10140).

The pathway described above: Taurine and hypotaurine metabolism - Hymenobacter nivis
KEGG pathway hnv00430
Class: Metabolism > Metabolism of other amino acids

Modules complete in this genome:
- Phosphate acetyltransferase-acetate kinase pathway, acetyl-CoA => acetate (M00579)
